Organism: Uruburuella suis 125802, genome GCF_022870845.1 (Betaproteobacteria); 32 of 33 orthologous groups of one pathway present.

- RplA, Ribosomal protein L1 (COG0081): LVJ78_RS11415 (WP_132954792.1, 231 aa)
- RplB, Ribosomal protein L2 (COG0090): LVJ78_RS11345 (WP_132954562.1, 277 aa)
- RplC, Ribosomal protein L3 (COG0087): LVJ78_RS11360 (WP_132954565.1, 214 aa)
- RplD, Ribosomal protein L4 (COG0088): LVJ78_RS11355 (WP_132954564.1, 206 aa)
- RplE, Ribosomal protein L5 (COG0094): LVJ78_RS11300 (WP_132954554.1, 179 aa)
- RplF, Ribosomal protein L6P/L9E (COG0097): LVJ78_RS11285 (WP_132954551.1, 177 aa)
- RplI, Ribosomal protein L9 (COG0359): LVJ78_RS05795 (WP_132952284.1, 150 aa)
- RplJ, Ribosomal protein L10 (COG0244): LVJ78_RS11410 (WP_132954793.1, 166 aa)
- RplK, Ribosomal protein L11 (COG0080): LVJ78_RS11420 (WP_132954791.1, 143 aa)
- RplL, Ribosomal protein L7/L12 (COG0222): LVJ78_RS11405 (WP_132954794.1, 124 aa)
- RplM, Ribosomal protein L13 (COG0102): LVJ78_RS10655 (WP_047759909.1, 142 aa)
- RplN, Ribosomal protein L14 (COG0093): LVJ78_RS11310 (WP_002215434.1, 122 aa)
- RplO, Ribosomal protein L15 (COG0200): LVJ78_RS11265 (WP_132954547.1, 144 aa)
- RplP, Ribosomal protein L16/L10AE (COG0197): LVJ78_RS11325 (WP_132954558.1, 138 aa)
- RplQ, Ribosomal protein L17 (COG0203): LVJ78_RS11225 (WP_132954542.1, 127 aa)
- RplR, Ribosomal protein L18 (COG0256): LVJ78_RS11280 (WP_132954550.1, 117 aa)
- RplS, Ribosomal protein L19 (COG0335): LVJ78_RS02960 (WP_132954580.1, 121 aa)
- RplT, Ribosomal protein L20 (COG0292): LVJ78_RS04800 (WP_132954104.1, 118 aa)
- RplU, Ribosomal protein L21 (COG0261): LVJ78_RS02255 (WP_132954464.1, 102 aa)
- RplV, Ribosomal protein L22 (COG0091): LVJ78_RS11335 (WP_132954560.1, 109 aa)
- RplW, Ribosomal protein L23 (COG0089): LVJ78_RS11350 (WP_207894333.1, 104 aa)
- RplX, Ribosomal protein L24 (COG0198): LVJ78_RS11305 (WP_132954555.1, 107 aa)
- RplY, Ribosomal protein L25 (general stress protein Ctc) (COG1825): LVJ78_RS05200 (WP_132952504.1, 190 aa)
- RpmA, Ribosomal protein L27 (COG0211): LVJ78_RS02260 (WP_132954465.1, 90 aa)
- RpmB, Ribosomal protein L28 (COG0227): LVJ78_RS02225 (WP_002216391.1, 77 aa)
- RpmC, Ribosomal protein L29 (COG0255): LVJ78_RS11320 (WP_132954557.1, 63 aa)
- RpmD, Ribosomal protein L30/L7E (COG1841): LVJ78_RS11270 (WP_132954548.1, 61 aa)
- RpmE, Ribosomal protein L31 (COG0254): LVJ78_RS04060 (WP_132953664.1, 91 aa), LVJ78_RS11580 (WP_132953486.1, 71 aa)
- RpmF, Ribosomal protein L32 (COG0333): LVJ78_RS03790 (WP_089035754.1, 59 aa)
- RpmG, Ribosomal protein L33 (COG0267): LVJ78_RS02230 (WP_003684373.1, 51 aa)
- RpmI, Ribosomal protein L35 (COG0291): LVJ78_RS04795 (WP_132954105.1, 65 aa)
- RpmJ, Ribosomal protein L36 (COG0257): LVJ78_RS04055 (WP_132953663.1, 41 aa), LVJ78_RS11250 (WP_003697674.1, 37 aa)
Not found in this genome: RpmH (COG0230)

Pathway or system: Ribosome 50S subunit.
